A KEGG organism pathway
Organism: Verticillium dahliae (Eukaryotes > Fungi > Ascomycetes > Sordariomycetes)
Derived from the reference map by orthology, which does not show that the pathway is active here.

## Genes
* VDAG_01971: branchpoint-bridging protein [K13095]
* VDAG_04652: branchpoint-bridging protein [K13095]
* VDAG_04200: splicing factor U2AF 23 kDa subunit [K12836]
* VDAG_03063: splicing factor U2AF 50 kDa subunit [K12837]
* VDAG_04354: pre-mRNA-processing ATP-dependent RNA helicase PRP5 [K12811; EC 5.6.2.7]
* VDAG_01780: ATP-dependent RNA helicase SUB2 [K12812; EC 5.6.2.7]
* VDAG_04461: pre-mRNA-splicing ATP-dependent RNA helicase PRP28 [K12858; EC 5.6.2.7]
* VDAG_04191: pre-mRNA-splicing factor brr2 [K12854; EC 5.6.2.6]
* VDAG_00969: U5 small nuclear ribonucleoprotein component [K12852]
* VDAG_00165: pre-mRNA-splicing factor ATP-dependent RNA helicase PRP16 [K12813; EC 5.6.2.6]
* VDAG_05919: pre-mRNA-splicing factor SPP2 [K28512]
* VDAG_02778: pre-mRNA-splicing factor cwc25 [K28450]
* VDAG_08418: cell cycle control protein cwf16 [K28527]
* VDAG_03244: pre-mRNA-splicing factor ATP-dependent RNA helicase prp16 [K12815; EC 5.6.2.6]
* VDAG_01132: pre-mRNA-processing factor 17 [K12816]
* VDAG_03726: hypothetical protein [K12817]
* VDAG_02439: pre-mRNA-splicing factor SLU7 [K12819]
* VDAG_07985: pre-mRNA-splicing factor ATP-dependent RNA helicase prp22 [K12818; EC 5.6.2.6]
* VDAG_02005: pre-mRNA-splicing factor ATP-dependent RNA helicase PRP43 [K12820; EC 5.6.2.6]
* VDAG_10349: SMB protein [K11086]
* VDAG_03032: small nuclear ribonucleoprotein Sm D1 [K11087]
* VDAG_09240: small nuclear ribonucleoprotein Sm D2 [K11096]
* VDAG_00399: LSM domain-containing protein [K11097]
* VDAG_02007: LSM domain-containing protein [K11098]
* VDAG_06186: hypothetical protein [K11099]
* VDAG_05893: U1 small nuclear ribonucleoprotein [K11093]
* VDAG_08679: hypothetical protein [K11095]
* VDAG_08777: pre-mRNA-processing protein prp40 [K12821]
* VDAG_05689: ATP-dependent RNA helicase DBP2 [K12823; EC 5.6.2.7]
* VDAG_00538: U2 small nuclear ribonucleoprotein
* VDAG_03182: U2 small nuclear ribonucleoprotein
* VDAG_10316: pre-mRNA-splicing factor sap114 [K12825]
* VDAG_03509: splicing factor 3A subunit 2 [K12826]
* VDAG_09309: splicing factor 3A subunit 3 [K12827]
* VDAG_04264: U2 snRNP component prp10 [K12828]
* VDAG_10009: splicing factor 3B subunit 2 [K12829]
* VDAG_06427: pre-mRNA-splicing factor RSE1 [K12830]
* VDAG_08454: splicing factor 3B subunit 4 [K12831]
* VDAG_02556: splicing factor 3B subunit 5 [K12832]
* VDAG_03069: pre-mRNA branch site protein p14 [K12833]
* VDAG_06567: pre-mRNA-splicing factor ini1 [K12834]
* VDAG_07434: hypothetical protein [K12839]
* VDAG_00222: hypothetical protein [K12840]
* VDAG_01609: hypothetical protein [K12842]
* VDAG_09635: hypothetical protein [K12622]
* VDAG_00629: small nuclear ribonucleoprotein [K12623]
* VDAG_08426: hypothetical protein [K12624]
* VDAG_03265: LSM domain-containing protein [K12625]
* VDAG_10320: hypothetical protein [K12626]
* VDAG_03107: hypothetical protein [K12627]
* VDAG_10034: U4/U6 small nuclear ribonucleoprotein Prp3 [K12843]
* VDAG_04431: U4/U6 small nuclear ribonucleoprotein Prp4 [K12662]
* VDAG_01004: peptidyl-prolyl cis-trans isomerase H [K09567; EC 5.2.1.8]
* VDAG_08829: pre-mRNA-processing factor 31 [K12844]
* VDAG_00247: ribonucleoprotein-associated protein [K12845]
* VDAG_00012: pre-mRNA-splicing factor prp1 [K12855]
* VDAG_10305: pre-mRNA-splicing factor spp42 [K12856]
* VDAG_05616: WD repeat-containing protein [K12857]
* VDAG_08384: hypothetical protein [K12846]
* VDAG_01329: U4/U6.U5 tri-snRNP-associated protein [K12847]
* VDAG_01954: U4/U6.U5 tri-snRNP-associated protein snu66 [K11984]
* VDAG_02689: pre-mRNA-splicing factor 38A [K12849]
* VDAG_09663: cell cycle control protein cwf8 [K10599; EC 2.3.2.27]
* VDAG_10253: pre-mRNA-splicing factor cef-1 [K12860]
* VDAG_08859: pre-mRNA-splicing factor prp46 [K12862]
* VDAG_05804: pre-mRNA-splicing factor cwc15 [K12863]
* VDAG_05627: hypothetical protein [K12864]
* VDAG_01101: heat shock protein sks2 [K03283]
* VDAG_04853: chaperone protein dnaK [K03283]
* VDAG_06910: hsp70-like protein [K03283]
* VDAG_09146: heat shock cognate HSP70 protein [K03283]
* VDAG_08533: pre-mRNA-processing protein [K06063]
* VDAG_10422: pre-mRNA-splicing factor SYF1 [K12867]
* VDAG_06583: pre-mRNA-splicing factor syf-2 [K12868]
* VDAG_08828: pre-mRNA-splicing factor clf1 [K12869]
* VDAG_02645: pre-mRNA-splicing factor ISY1 [K12870]
* VDAG_01916: peptidyl-prolyl cis-trans isomerase ppi1 [K12733; EC 5.2.1.8]
* VDAG_01480: hypothetical protein [K12871]
* VDAG_01644: pre-mRNA-splicing factor slt-11 [K12872]
* VDAG_05945: cell cycle control protein cwf14 [K12873]
* VDAG_06654: intron-binding protein aquarius [K12874]
* VDAG_10131: pre-mRNA-splicing factor CWC26 [K13106]
* VDAG_02758: RNA-binding motif protein [K13107]
* VDAG_09482: smad nuclear-interacting protein [K13108]
* VDAG_09310: ATP-dependent RNA helicase FAL1 [K13025; EC 5.6.2.7]
* VDAG_01045: RNA-binding protein 8A [K12876]
* VDAG_07829: Mago nashi protein [K12877]
* VDAG_06655: THO complex subunit 1 [K12878]
* VDAG_00613: THO complex subunit 2 [K12879]
* VDAG_08833: THO complex subunit 3 [K12880]
* VDAG_04215: RNA binding domain-containing protein [K12881]
* VDAG_08864: hypothetical protein [K12881]
* VDAG_03173: hypothetical protein [K13174]
* VDAG_08432: cap binding protein [K12882]
* VDAG_05874: nuclear cap-binding protein subunit 2 [K12883]

Name of this pathway: Spliceosome - Verticillium dahliae
KEGG pathway vda03040
Class: Genetic Information Processing > Transcription
